EMBL GEMs Amycolatopsis japonica MG417 CF17: Murein Biosynthesis
Organism: Amycolatopsis japonica MG417 CF17
12 reactions and 8 genes.
The model file names no subsystems; reactions are grouped by the subsystem or pathway that their identifiers have in BiGG, VMH, KEGG or MetaCyc, so a group may be only a fragment of its pathway.

- N-Acetyl-D-mannosamine + H2O + Phosphoenolpyruvate → N-Acetylneuraminate + Phosphate in the cytosol. N-Acetylneuraminate pyruvate-lyase (EC 2.5.1.56), encoded by pseI.
- H2O + Two linked disacharide pentapeptide and tripeptide murein units (uncrosslinked, middle of chain) → D-Alanine + Two linked disacharide tetrapeptide and tripeptide murein units (uncrosslinked, middle of chain) in the periplasm. Murein D,D-carboxypeptidase (murein5p3p) (periplasm) (EC 3.4.16.4), encoded by WP_038520908.1.
- H2O + Two linked disacharide tetrapeptide and tripeptide murein units (uncrosslinked, middle of chain) → D-Alanine + Two linked disacharide tripeptide murein units (uncrosslinked, middle of chain) in the periplasm. Murein L,D-carboxypeptidase (murein4p3p) (periplasm) (EC 3.4.17.13), no gene assigned.
- 2 Undecaprenyl-diphospho-N-acetylmuramoyl-(N-acetylglucosamine)-L-ala-D-glu-meso-2,6-diaminopimeloyl-D-ala-D-ala [cytosol] → 2 H+ [cytosol] + 2 Undecaprenyl diphosphate [cytosol] + Two linked disacharide pentapeptide murein units (uncrosslinked, middle of chain) [periplasm]. Murein polymerizing transglycosylase, encoded by AJAP_RS09055 or WP_038524750.1 or AJAP_RS41285 or (WP_038524750.1 and WP_051972754.1).
- Two linked disacharide pentapeptide murein units (uncrosslinked, middle of chain) → D-Alanine + Two disacharide linked murein units, pentapeptide crosslinked tetrapeptide (A2pm->D-ala) (middle of chain) in the periplasm. Murein crosslinking transpeptidase 1A:(A2pm->D-ala) (periplasm), encoded by AJAP_RS00235 or AJAP_RS10050 or WP_038524750.1.
- H2O + Two disacharide linked murein units, pentapeptide crosslinked tetrapeptide (A2pm->D-ala) (middle of chain) → D-Alanine + Two disacharide linked murein units, tetrapeptide corsslinked tetrapeptide (A2pm->D-ala) (middle of chain) in the periplasm. Murein D,D-carboxypeptidase (murein5px4p) (periplasm) (EC 3.4.16.4), encoded by WP_038520908.1.
- Two linked disacharide pentapeptide murein units (uncrosslinked, middle of chain) → D-Alanyl-D-alanine + Two disacharide linked murein units, pentapeptide corsslinked tripeptide (A2pm->A2pm) (middle of chain) in the periplasm. Murein crosslinking transpeptidase 1B:(A2pm->A2pm) (periplasm), encoded by AJAP_RS00235 or WP_038524750.1.
- H2O + Two linked disacharide pentapeptide murein units (uncrosslinked, middle of chain) → D-Alanine + Two linked disacharide pentapeptide and tetrapeptide murein units (uncrosslinked, middle of chain) in the periplasm. Murein D,D-carboxypeptidase (murein5p5p) (periplasm) (EC 3.4.16.4), encoded by WP_038520908.1.
- H2O + Two linked disacharide pentapeptide and tetrapeptide murein units (uncrosslinked, middle of chain) → D-Alanine + Two linked disacharide tetrapeptide murein units (uncrosslinked, middle of chain) in the periplasm. Murein D,D-carboxypeptidase (murein5p4p) (periplasm) (EC 3.4.16.4), encoded by WP_038520908.1.
- Undecaprenyl-diphospho-N-acetylmuramoyl-(N-acetylglucosamine)-L-ala-D-glu-meso-2,6-diaminopimeloyl-D-ala-D-ala [cytosol] + Two linked disacharide pentapeptide murein units (uncrosslinked, middle of chain) [periplasm] → H+ [cytosol] + Undecaprenyl diphosphate [cytosol] + Three linked disacharide pentapeptide murein units (uncrosslinked, middle of chain) [periplasm]. Murein polymerizing transglycosylase 2 (three linked units), encoded by WP_038524750.1 or (WP_038524750.1 and WP_051972754.1).
- Three linked disacharide pentapeptide murein units (uncrosslinked, middle of chain) → 2 D-Alanine + Three disacharide linked murein units (pentapeptide crosslinked tetrapeptide (A2pm->D-ala) tetrapeptide corsslinked tetrapeptide (A2pm->D-ala)) (middle of chain) in the periplasm. Murein crosslinking transpeptidase 1A:(A2pm->D-ala) (periplasm), encoded by AJAP_RS00235 or AJAP_RS10050 or WP_038524750.1.
- H2O + Three disacharide linked murein units (pentapeptide crosslinked tetrapeptide (A2pm->D-ala) tetrapeptide corsslinked tetrapeptide (A2pm->D-ala)) (middle of chain) → D-Alanine + Three disacharide linked murein units (tetrapeptide crosslinked tetrapeptide (A2pm->D-ala) & tetrapeptide corsslinked tetrapeptide (A2pm->D-ala)) (middle of chain) in the periplasm. Murein D,D-carboxypeptidase (murein5px4px4p) (periplasm) (EC 3.4.16.4), encoded by WP_038520908.1.

Genes: pseI, AJAP_RS00235, AJAP_RS10050, WP_038524750.1, WP_038520908.1, AJAP_RS09055, AJAP_RS41285, WP_051972754.1